Lipopolysaccharide biosynthesis in Culturomica massiliensis DSM 103121
Subsystem of AGORA2 Culturomica massiliensis DSM 103121, a genome-scale metabolic model of Culturomica massiliensis DSM 103121, version 2.01. It holds 30 reactions and 13 genes.

reaction | equation | compartment | EC | gene rule | PMID
KDOPSr: 3-deoxy-D-manno-octulosonic-acid 8-phosphate synthease, reversible | D-Arabinose 5-phosphate + Water + Phosphoenolpyruvate <=> 3-Deoxy-D-manno-octulosonate 8-phosphate + hydrogenphosphate | cytosol | 2.5.1.55 | BN8908_RS01910 | -
KDOPP: 3-deoxy-manno-octulosonate-8-phosphatase | Water + 3-Deoxy-D-manno-octulosonate 8-phosphate => 3-Deoxy-D-manno-2-octulosonate + hydrogenphosphate | cytosol | 3.1.3.45 | BN8908_RS05005 | -
KDOCT2: 3-deoxy-manno-octulosonate cytidylyltransferase | CTP + 3-Deoxy-D-manno-2-octulosonate => CMP-3-deoxy-D-manno-octulosonate + Diphosphate | cytosol | 2.7.7.38 | BN8908_RS15375 | -
CDOSKT: 3-deoxy-D-manno-octulosonic acid transferase | CMP-3-deoxy-D-manno-octulosonate + KDO-lipid IV(A) <=> CMP + proton + KDO(2)-lipid IV(A) | cytosol | 2.4.99.13 | BN8908_RS16610 | -
EDTXS1: Endotoxin Synthesis (lauroyl transferase) | Dodecanoyl-ACP (n-C12:0ACP) + KDO(2)-lipid IV(A) => acyl carrier protein + KDO(2)-lipid IV(A) with laurate | cytosol | 2.3.1.- | BN8908_RS10845 | -
EDTXS2: Endotoxin Synthesis (myristoyl transferase) | KDO(2)-lipid IV(A) with laurate + Myristoyl-ACP (n-C14:0ACP) => acyl carrier protein + KDO(2)-lipid (A) | cytosol | 2.3.1.- | - | -
HEPT1: heptosyltransferase I (LPS core synthesis) | ADP-L-glycero-D-manno-heptose + KDO(2)-lipid (A) => ADP + proton + heptosyl-kdo2-lipidA | cytosol | 2.4.1.- | - | -
HEPT2: heptosyltransferase II (LPS core synthesis) | ADP-L-glycero-D-manno-heptose + heptosyl-kdo2-lipidA => ADP + proton + heptosyl-heptosyl-kdo2-lipidA | cytosol | 2.4.1.- | - | -
HEPK1: LPS heptose kinase I (LPS core synthesis) | ATP + heptosyl-heptosyl-kdo2-lipidA => ADP + proton + phospho-heptosyl-heptosyl-kdo2-lipidA | cytosol | 2.7.1.166 | - | -
HEPT3: heptosyltransferase III (LPS core synthesis) | ADP-L-glycero-D-manno-heptose + phospho-heptosyl-heptosyl-kdo2-lipidA => ADP + proton + heptosyl-phospho-heptosyl-heptosyl-kdo2-lipidA | cytosol | 2.4.1.- | - | -
HEPK2: LPS heptose kinase II (LPS core synthesis) | ATP + heptosyl-phospho-heptosyl-heptosyl-kdo2-lipidA => ADP + proton + phospho-heptosyl-phospho-heptosyl-heptosyl-kdo2-lipidA | cytosol | 2.7.1.167 | - | -
MOAT3C: 3-deoxy-D-manno-octulosonic acid transferase III (LPS core biosynthesis) | CMP-3-deoxy-D-manno-octulosonate + phospho-heptosyl-phospho-heptosyl-heptosyl-kdo2-lipidA => CMP + proton + kdo-phospho-heptosyl-phospho-heptosyl-heptosyl-kdo2-lipidA | cytosol | 2.4.99.12 | - | -
RHAT1: rhamnosyltransferase I (LPS core biosynthesis) | dTDP-L-rhamnose + kdo-phospho-heptosyl-phospho-heptosyl-heptosyl-kdo2-lipidA => dTDP + proton + inner core oligosaccharide lipid A (E coli) | cytosol | 2.4.1.- | - | -
GLCTR1: glucosyltransferase I (LPS core synthesis) | inner core oligosaccharide lipid A (E coli) + UDPglucose => glucosyl-inner core oligosaccharide lipid A + proton + UDP | cytosol | 2.4.1.- | - | -
GALT1: galactosyltransferase I (LPS core synthesis) | glucosyl-inner core oligosaccharide lipid A + UDPglucose => galactosyl-glucosyl-inner core oligosaccharide lipid A + proton + UDP | cytosol | 2.4.1.- | - | -
GLCTR2: glucosyltransferase II (LPS core synthesis) | galactosyl-glucosyl-inner core oligosaccharide lipid A + UDPglucose => glucosyl-galactosyl-glucosyl-inner core oligosaccharide lipid A + proton + UDP | cytosol | 2.4.1.- | - | -
GLCTR3: glucosyltransferase III (LPS core synthesis) | glucosyl-galactosyl-glucosyl-inner core oligosaccharide lipid A + UDPglucose => glucosyl-glucosyl-galactosyl-glucosyl-inner core oligosaccharide lipid A + proton + UDP | cytosol | 2.4.1.- | - | -
HEPT4: heptosyltransferase IV (LPS core synthesis) | ADP-L-glycero-D-manno-heptose + glucosyl-glucosyl-galactosyl-glucosyl-inner core oligosaccharide lipid A => ADP + core oligosaccharide lipid A + proton | cytosol | 2.4.1.56 | - | -
MOAT: 3-deoxy-D-manno-octulosonic acid transferase | CMP-3-deoxy-D-manno-octulosonate + 2,3,23-Tetrakis(beta-hydroxymyristoyl)-D-glucosaminyl-1,6-beta-D-glucosamine 1,4-bisphosphate => CMP + proton + KDO-lipid IV(A) | cytosol | 2.4.99.12 | BN8908_RS16610 | -
S7PIr: sedoheptulose 7-phosphate isomerase (reversible) | Sedoheptulose 7-phosphate <=> D-Glycero-D-manno-heptose 7-phosphate | cytosol | 5.3.1.- | - | -
GMHEPK: D-glycero-D-manno-heptose 7-phosphate kinase | ATP + D-Glycero-D-manno-heptose 7-phosphate => ADP + D-Glycero-D-manno-heptose 1,7-bisphosphate + proton | cytosol | 2.7.1.167, 2.7.7.70 | - | -
GMHEPPA: D-glycero-D-manno-heptose 1,7-bisphosphate phosphatase | D-Glycero-D-manno-heptose 1,7-bisphosphate + Water => D-Glycero-D-manno-heptose 1-phosphate + hydrogenphosphate | cytosol | 3.1.3.82, 3.1.3.83 | BN8908_RS05155 | -
GMHEPAT: D-glycero-D-manno-hepose 1-phosphate adenyltransferase | ATP + D-Glycero-D-manno-heptose 1-phosphate + proton => ADP-D-glycero-D-manno-heptose + Diphosphate | cytosol | 2.7.1.167, 2.7.7.70 | - | -
AGMHE: ADP-D-glycero-D-manno-heptose epimerase | ADP-D-glycero-D-manno-heptose => ADP-L-glycero-D-manno-heptose | cytosol | 5.1.3.20 | - | -
TDPDRRr: dTDP-4-dehydrorhamnose reductase, reversible | dTDP-4-dehydro-6-deoxy-L-mannose(2-) + proton + Nicotinamide adenine dinucleotide phosphate - reduced <=> dTDP-L-rhamnose + Nicotinamide adenine dinucleotide phosphate | cytosol | 1.1.1.133 | BN8908_RS06610 | -
UHGADA: UDP-3-O-acetylglucosamine deacetylase | Water + UDP-3-O-(3-hydroxytetradecanoyl)-N-acetylglucosamine => Acetate + UDP-3-O-(3-hydroxytetradecanoyl)-D-glucosamine | cytosol | 3.5.1.108 | BN8908_RS10375 | -
U23GAAT: UDP-3-O-(3-hydroxymyristoyl)glucosamine acyltransferase | (R)-3-Hydroxytetradecanoyl-[acyl-carrier protein] + UDP-3-O-(3-hydroxytetradecanoyl)-D-glucosamine => acyl carrier protein + proton + UDP-2,3-bis(3-hydroxytetradecanoyl)glucosamine | cytosol | 2.3.1.191 | BN8908_RS10380 | -
LPADSS: Lipid A disaccaride synthase | 2,3-Bis(3-hydroxytetradecanoyl)-beta-D-glucosaminyl 1-phosphate + UDP-2,3-bis(3-hydroxytetradecanoyl)glucosamine => proton + Lipid A Disaccharide + UDP | cytosol | 2.4.1.182 | BN8908_RS14775 or BN8908_RS00955 | -
TDSK: Tetraacyldisaccharide 4kinase | ATP + Lipid A Disaccharide => ADP + proton + 2,3,23-Tetrakis(beta-hydroxymyristoyl)-D-glucosaminyl-1,6-beta-D-glucosamine 1,4-bisphosphate | cytosol | 2.7.1.130 | BN8908_RS16530 | -
USHD: UDP-sugar hydrolase | Water + UDP-2,3-bis(3-hydroxytetradecanoyl)glucosamine => 2 proton + 2,3-Bis(3-hydroxytetradecanoyl)-beta-D-glucosaminyl 1-phosphate + UMP | cytosol | 3.6.1.45 | BN8908_RS15950 | -

Genes: BN8908_RS16610, BN8908_RS10845, BN8908_RS05155, BN8908_RS15375, BN8908_RS05005, BN8908_RS01910, BN8908_RS14775, BN8908_RS00955, BN8908_RS06610, BN8908_RS16530, BN8908_RS10380, BN8908_RS10375, BN8908_RS15950